Pathway: Glycolysis / Gluconeogenesis - Nocardia gipuzkoensis
KEGG pathway ngp00010
Organism: Nocardia gipuzkoensis (Prokaryotes > Bacteria > Actinomycetota > Nocardia)
Projected from a reference pathway through KEGG orthologs, so not all of it need apply to this organism.
Class: Metabolism > Carbohydrate metabolism

Glycolysis is the process of converting glucose into pyruvate and generating small amounts of ATP (energy) and NADH (reducing power). It is a central pathway that produces important precursor metabolites: six-carbon compounds of glucose-6P and fructose-6P and three-carbon compounds of glycerone-P, glyceraldehyde-3P, glycerate-3P, phosphoenolpyruvate, and pyruvate. Acetyl-CoA, another important precursor metabolite, is produced by oxidative decarboxylation of pyruvate. When the enzyme genes of this pathway are examined in completely sequenced genomes, the reaction steps of three-carbon compounds from glycerone-P to pyruvate form a conserved core module, which is found in almost all organisms and which sometimes contains operon structures in bacterial genomes. Gluconeogenesis is a synthesis pathway of glucose from noncarbohydrate precursors. It is essentially a reversal of glycolysis with minor variations of alternative paths.

## Glycolysis (Embden-Meyerhof pathway), glucose => pyruvate (module M00001, complete in this genome)
1. alpha-D-Glucose => alpha-D-Glucose 6-phosphate. ATP + alpha-D-Glucose <=> ADP + alpha-D-Glucose 6-phosphate (R01786, EC 2.7.1.2). Catalysed by glucokinase: LTT66_02670, LTT66_04880, LTT66_08905, LTT66_09280. Alternatively: Polyphosphate + alpha-D-Glucose <=> Polyphosphate + alpha-D-Glucose 6-phosphate (R02189, EC 2.7.1.63). Catalysed by polyphosphate glucokinase: LTT66_24720.
2. alpha-D-Glucose 6-phosphate <=> D-Fructose 6-phosphate (R13199, EC 5.3.1.9). Catalysed by glucose-6-phosphate isomerase: pgi (LTT66_17220).
3. D-Fructose 6-phosphate => D-Fructose 1,6-bisphosphate. ATP + D-Fructose 6-phosphate <=> ADP + D-Fructose 1,6-bisphosphate (R00756, EC 2.7.1.11). Catalysed by 6-phosphofructokinase 2: LTT66_32370; ATP-dependent phosphofructokinase / diphosphate-dependent phosphofructokinase: LTT66_22590.
4. D-Fructose 1,6-bisphosphate <=> Glycerone phosphate + D-Glyceraldehyde 3-phosphate (R01068, EC 4.1.2.13). Catalysed by fructose-bisphosphate aldolase, class II: LTT66_09295, fbaA (LTT66_10100).
5. Glycerone phosphate <=> D-Glyceraldehyde 3-phosphate. D-Glyceraldehyde 3-phosphate <=> Glycerone phosphate (R01015, EC 5.3.1.1). Catalysed by triosephosphate isomerase (TIM): tpiA (LTT66_25890).
6. D-Glyceraldehyde 3-phosphate <=> 3-Phospho-D-glyceroyl phosphate. D-Glyceraldehyde 3-phosphate + Orthophosphate + NAD+ <=> 3-Phospho-D-glyceroyl phosphate + NADH + H+ (R01061, EC 1.2.1.12). Catalysed by glyceraldehyde 3-phosphate dehydrogenase (phosphorylating): gap (LTT66_25880), LTT66_30595.
7. 3-Phospho-D-glyceroyl phosphate <=> 3-Phospho-D-glycerate. ATP + 3-Phospho-D-glycerate <=> ADP + 3-Phospho-D-glyceroyl phosphate (R01512, EC 2.7.2.3). Catalysed by phosphoglycerate kinase: LTT66_25885.
8. 3-Phospho-D-glycerate <=> 2-Phospho-D-glycerate. 2-Phospho-D-glycerate <=> 3-Phospho-D-glycerate (R01518, EC 5.4.2.11). Catalysed by 2,3-bisphosphoglycerate-dependent phosphoglycerate mutase: LTT66_30095, LTT66_08900.
9. 2-Phospho-D-glycerate <=> Phosphoenolpyruvate. 2-Phospho-D-glycerate <=> Phosphoenolpyruvate + H2O (R00658, EC 4.2.1.11). Catalysed by enolase 1/2/3: eno (LTT66_17855).
10. Phosphoenolpyruvate => Pyruvate. ATP + Pyruvate <=> ADP + Phosphoenolpyruvate (R00200, EC 2.7.1.40). Catalysed by pyruvate kinase: pyk (LTT66_01805).

## Gluconeogenesis, oxaloacetate => fructose-6P (module M00003, complete in this genome)
1. Oxaloacetate => Phosphoenolpyruvate. GTP + Oxaloacetate <=> GDP + Phosphoenolpyruvate + CO2 (R00431, EC 4.1.1.32). Catalysed by phosphoenolpyruvate carboxykinase (GTP): LTT66_29235, LTT66_10700. Alternatively: ITP + Oxaloacetate <=> IDP + Phosphoenolpyruvate + CO2 (R00726, EC 4.1.1.32). Catalysed by phosphoenolpyruvate carboxykinase (GTP): LTT66_29235, LTT66_10700.
2. Phosphoenolpyruvate <=> 2-Phospho-D-glycerate. Reaction R00658 (eno), as in step 9 of module M00001.
3. 2-Phospho-D-glycerate <=> 3-Phospho-D-glycerate. Reaction R01518 (LTT66_30095, LTT66_08900), as in step 8 of module M00001.
4. 3-Phospho-D-glycerate <=> 3-Phospho-D-glyceroyl phosphate. Reaction R01512 (LTT66_25885), as in step 7 of module M00001.
5. 3-Phospho-D-glyceroyl phosphate <=> D-Glyceraldehyde 3-phosphate. Reaction R01061 (gap, LTT66_30595), as in step 6 of module M00001.
6. D-Glyceraldehyde 3-phosphate <=> Glycerone phosphate. Reaction R01015 (tpiA), as in step 5 of module M00001.
7. Glycerone phosphate + D-Glyceraldehyde 3-phosphate <=> D-Fructose 1,6-bisphosphate. Reaction R01068 (LTT66_09295, fbaA), as in step 4 of module M00001.
8. D-Fructose 1,6-bisphosphate => D-Fructose 6-phosphate. D-Fructose 1,6-bisphosphate + H2O <=> D-Fructose 6-phosphate + Orthophosphate (R00762, EC 3.1.3.11). Catalysed by fructose-1,6-bisphosphatase I / sedoheptulose-1,7-bisphosphatase: LTT66_30305; fructose-1,6-bisphosphatase II: glpX (LTT66_18695).

## Pyruvate oxidation, pyruvate => acetyl-CoA (module M00307, complete in this genome)
1. Pyruvate + Thiamin diphosphate => 2-(alpha-Hydroxyethyl)thiamine diphosphate. Pyruvate + Thiamin diphosphate <=> 2-(alpha-Hydroxyethyl)thiamine diphosphate + CO2 (R00014, EC 1.2.4.1). Catalysed by pyruvate dehydrogenase E1 component subunit alpha: pdhA (LTT66_32260); pyruvate dehydrogenase E1 component subunit beta: LTT66_32265; pyruvate dehydrogenase E1 component: aceE (LTT66_03350).
2. 2-(alpha-Hydroxyethyl)thiamine diphosphate + Enzyme N6-(lipoyl)lysine <=> [Dihydrolipoyllysine-residue acetyltransferase] S-acetyldihydrolipoyllysine + Thiamin diphosphate (R03270, EC 1.2.4.1). Catalysed by pyruvate dehydrogenase E1 component subunit alpha: pdhA; pyruvate dehydrogenase E1 component subunit beta: LTT66_32265; pyruvate dehydrogenase E1 component: aceE.
3. [Dihydrolipoyllysine-residue acetyltransferase] S-acetyldihydrolipoyllysine <=> Acetyl-CoA + Enzyme N6-(dihydrolipoyl)lysine. Acetyl-CoA + Enzyme N6-(dihydrolipoyl)lysine <=> CoA + [Dihydrolipoyllysine-residue acetyltransferase] S-acetyldihydrolipoyllysine (R02569, EC 2.3.1.12). Catalysed by pyruvate dehydrogenase E2 component (dihydrolipoyllysine-residue acetyltransferase): LTT66_32270, sucB (LTT66_02885).
  Alternative to steps 1-3: Pyruvate => Acetyl-CoA. Pyruvate + CoA + NAD+ <=> Acetyl-CoA + CO2 + NADH + H+ (R00209, EC 1.2.1.104). Catalysed by pyruvate dehydrogenase E1 component subunit alpha: pdhA; pyruvate dehydrogenase E1 component subunit beta: LTT66_32265; pyruvate dehydrogenase E1 component: aceE; dihydrolipoyl dehydrogenase: lpdA (LTT66_09445); pyruvate dehydrogenase E2 component (dihydrolipoyllysine-residue acetyltransferase): LTT66_32270, sucB. Alternatively: 2 Reduced ferredoxin + Acetyl-CoA + CO2 + 2 H+ <=> 2 Oxidized ferredoxin + Pyruvate + CoA (R01196, EC 1.2.7.11). Catalysed by 2-oxoglutarate/2-oxoacid ferredoxin oxidoreductase subunit alpha: LTT66_25325; 2-oxoglutarate/2-oxoacid ferredoxin oxidoreductase subunit beta: LTT66_25320.
4. Enzyme N6-(dihydrolipoyl)lysine <=> Enzyme N6-(lipoyl)lysine. Enzyme N6-(dihydrolipoyl)lysine + NAD+ <=> Enzyme N6-(lipoyl)lysine + NADH + H+ (R07618, EC 1.8.1.4). Catalysed by dihydrolipoyl dehydrogenase: lpdA.

## Further reactions
  beta-D-Glucose => beta-D-Glucose 6-phosphate. ATP + beta-D-Glucose <=> ADP + beta-D-Glucose 6-phosphate (R01600, EC 2.7.1.2). Catalysed by glucokinase: LTT66_02670, LTT66_04880, LTT66_08905, LTT66_09280.
  beta-D-Glucose => beta-D-Glucose 6-phosphate. Polyphosphate + beta-D-Glucose <=> Polyphosphate + beta-D-Glucose 6-phosphate (R02187, EC 2.7.1.63). Catalysed by polyphosphate glucokinase: LTT66_24720.
  alpha-D-Glucose 6-phosphate <=> beta-D-Glucose 6-phosphate (R02739, EC 5.3.1.9). Catalysed by glucose-6-phosphate isomerase: pgi.
  alpha-D-Glucose 6-phosphate <=> beta-D-Fructose 6-phosphate (R02740, EC 5.3.1.9). Catalysed by glucose-6-phosphate isomerase: pgi.
  D-Fructose 6-phosphate <=> D-Fructose 1,6-bisphosphate. Diphosphate + D-Fructose 6-phosphate <=> Orthophosphate + D-Fructose 1,6-bisphosphate (R00764, EC 2.7.1.90). Catalysed by ATP-dependent phosphofructokinase / diphosphate-dependent phosphofructokinase: LTT66_22590.
  Pyruvate <=> Phosphoenolpyruvate. ATP + Pyruvate + H2O <=> AMP + Phosphoenolpyruvate + Orthophosphate (R00199, EC 2.7.9.2). Catalysed by pyruvate, water dikinase: LTT66_30655, ppsA (LTT66_32075).
  Pyruvate <=> Phosphoenolpyruvate. ATP + Pyruvate + Orthophosphate <=> AMP + Phosphoenolpyruvate + Diphosphate (R00206, EC 2.7.9.1). Catalysed by pyruvate, orthophosphate dikinase: LTT66_28690.
  Acetate => Acetyl-CoA. ATP + Acetate + CoA <=> AMP + Diphosphate + Acetyl-CoA (R00235, EC 6.2.1.1). Catalysed by acetyl-CoA synthetase: LTT66_23265, acsA (LTT66_32255), acs (LTT66_02270), acs (LTT66_14505).
  Acetaldehyde <=> Acetate. Acetaldehyde + NAD+ + H2O <=> Acetate + NADH + H+ (R00710, EC 1.2.1.3). Catalysed by aldehyde dehydrogenase (NAD+): LTT66_27600, LTT66_27835, LTT66_35110, LTT66_10680.
  Acetaldehyde <=> Acetate. Acetaldehyde + NADP+ + H2O <=> Acetate + NADPH + H+ (R00711, EC 1.2.1.5, 1.2.1.-). Catalysed by aldehyde dehydrogenase (NAD(P)+): LTT66_13320; aldehyde dehydrogenase: LTT66_36855.
  Ethanol <=> Acetaldehyde. Ethanol + NADP+ <=> Acetaldehyde + NADPH + H+ (R00746, EC 1.1.1.2). Catalysed by alcohol dehydrogenase (NADP+): LTT66_09110.
  Ethanol <=> Acetaldehyde. Ethanol + NAD+ <=> Acetaldehyde + NADH + H+ (R00754, EC 1.1.1.1). Catalysed by alcohol dehydrogenase: LTT66_26080; S-(hydroxymethyl)glutathione dehydrogenase / alcohol dehydrogenase: LTT66_03425; alcohol dehydrogenase, propanol-preferring: LTT66_36100, LTT66_20670.
  D-Glucose 1-phosphate <=> alpha-D-Glucose 6-phosphate (R00959, EC 5.4.2.2). Catalysed by phosphoglucomutase: pgm (LTT66_21055).

## Compounds on the reference map, across all species
Pyruvate; Acetyl-CoA; D-Glucose; Acetate; Oxaloacetate; Thiamin diphosphate; Phosphoenolpyruvate; Acetaldehyde; D-Fructose 6-phosphate; D-Glucose 1-phosphate; Glycerone phosphate; D-Glyceraldehyde 3-phosphate; (S)-Lactate; 3-Phospho-D-glycerate; beta-D-Glucose; 3-Phospho-D-glyceroyl phosphate; alpha-D-Glucose; D-Fructose 1,6-bisphosphate; Ethanol; 2-Phospho-D-glycerate; alpha-D-Glucose 6-phosphate; 2,3-Bisphospho-D-glycerate; beta-D-Glucose 6-phosphate; Salicin; 2-(alpha-Hydroxyethyl)thiamine diphosphate; Arbutin; Arbutin 6-phosphate; Salicin 6-phosphate; Enzyme N6-(lipoyl)lysine; Enzyme N6-(dihydrolipoyl)lysine; [Dihydrolipoyllysine-residue acetyltransferase] S-acetyldihydrolipoyllysine

## Modules complete in this genome
  Glycolysis, core module involving three-carbon compounds (M00002)
  Gluconeogenesis, oxaloacetate => fructose-6P (M00003)
  Glycolysis (Embden-Meyerhof pathway), glucose => pyruvate (M00001)
  Pyruvate oxidation, pyruvate => acetyl-CoA (M00307)

## Related pathways
  Citrate cycle (TCA cycle); Pentose phosphate pathway; Starch and sucrose metabolism; Pyruvate metabolism; Propanoate metabolism; Carbon fixation by Calvin cycle
